Organism: Oropetium thomaeum
Source: MapMan bin assignment (PLAZA 5.0)

Oxygenase (1):
Ot_Chr2_g17631

Kinase (1):
Ot_Chr2_g10830

Multifunctional pyrophosphorylase (1):
Ot_Chr2_g16288

MapMan bin: Carbohydrate metabolism > nucleotide sugar biosynthesis > UDP-D-glucuronic acid biosynthesis > myo-inositol oxidation pathway (MIOP)
Identifier: 3.13.3.2
Parent bin: Carbohydrate metabolism > nucleotide sugar biosynthesis > UDP-D-glucuronic acid biosynthesis
Child terms with annotated genes: Carbohydrate metabolism > nucleotide sugar biosynthesis > UDP-D-glucuronic acid biosynthesis > myo-inositol oxidation pathway (MIOP) > myo-inositol oxygenase (1); Carbohydrate metabolism > nucleotide sugar biosynthesis > UDP-D-glucuronic acid biosynthesis > myo-inositol oxidation pathway (MIOP) > D-glucuronic acid kinase (1); Carbohydrate metabolism > nucleotide sugar biosynthesis > UDP-D-glucuronic acid biosynthesis > myo-inositol oxidation pathway (MIOP) > multifunctional UDP-monosaccharide pyrophosphorylase (1)
